# RNA polymerase - Oryx dammah (scimitar-horned oryx)
KEGG pathway oda03020
Organism: Oryx dammah (scimitar-horned oryx) (Eukaryotes > Animals > Mammals > Artiodactyla)
Projected from a reference pathway through KEGG orthologs, so not all of it need apply to this organism.
Class: Genetic Information Processing > Transcription

Genes:
POLR1A (120851485): DNA-directed RNA polymerase I subunit RPA1 [K02999; EC 2.7.7.6]
POLR1H (120870451): DNA-directed RNA polymerase I subunit RPA12 [K03000]
POLR1B (120851452): DNA-directed RNA polymerase I subunit RPA2 [K03002; EC 2.7.7.6]
POLR1F (120878055): DNA-directed RNA polymerase I subunit RPA43 [K03004]
POLR1E (120851870): DNA-directed RNA polymerase I subunit RPA49 [K03005]
120859693: DNA-directed RNA polymerase II subunit RPB1 [K03006; EC 2.7.7.6]
POLR2A (120866050): DNA-directed RNA polymerase II subunit RPB1 [K03006; EC 2.7.7.6]
POLR2L (120881688): DNA-directed RNA polymerases I, II, and III subunit RPABC5 [K03007]
POLR2J (120878852): DNA-directed RNA polymerase II subunit RPB11 [K03008]
120858765: DNA-directed RNA polymerases I, II, and III subunit RPABC4 [K03009]
POLR2K (120878432): DNA-directed RNA polymerases I, II, and III subunit RPABC4 [K03009]
POLR2B (120862162): DNA-directed RNA polymerase II subunit RPB2 [K03010; EC 2.7.7.6]
POLR2C (120873138): DNA-directed RNA polymerase II subunit RPB3 [K03011]
POLR2D (120854050): DNA-directed RNA polymerase II subunit RPB4 [K03012]
POLR2E (120863717): DNA-directed RNA polymerases I, II, and III subunit RPABC1 [K03013]
POLR2F (120857652): DNA-directed RNA polymerases I, II, and III subunit RPABC2 [K03014]
POLR2G (120874581): DNA-directed RNA polymerase II subunit RPB7 [K03015]
POLR2H (120872142): DNA-directed RNA polymerases I, II, and III subunit RPABC3 [K03016]
POLR2I (120872586): DNA-directed RNA polymerase II subunit RPB9 [K03017]
POLR3A (120865251): DNA-directed RNA polymerase III subunit RPC1 [K03018; EC 2.7.7.6]
POLR3K (120854787): DNA-directed RNA polymerase III subunit RPC11 [K03019]
120882925: DNA-directed RNA polymerases I and III subunit RPAC2 [K03020]
POLR3B (120858625): DNA-directed RNA polymerase III subunit RPC2 [K03021; EC 2.7.7.6]
POLR3H (120857594): DNA-directed RNA polymerase III subunit RPC8 [K03022]
POLR3C (120855969): DNA-directed RNA polymerase III subunit RPC3 [K03023]
POLR3GL (120855958): DNA-directed RNA polymerase III subunit RPC7 [K03024]
POLR3G (120864444): DNA-directed RNA polymerase III subunit RPC7 [K03024]
POLR3F (120868976): DNA-directed RNA polymerase III subunit RPC6 [K03025]
POLR3D (120865434): DNA-directed RNA polymerase III subunit RPC4 [K03026]
POLR1C (120870084): DNA-directed RNA polymerases I and III subunit RPAC1 [K03027]
POLR3E (120875955): DNA-directed RNA polymerase III subunit RPC5 [K14721]
POLR2M (120853038): DNA-directed RNA polymerase II subunit GRINL1A [K21987]
CRCP (120877969): DNA-directed RNA polymerase III subunit RPC9 [K25304]
POLR1G (120872302): DNA-directed RNA polymerase I subunit RPA34 [K25436]
